A KEGG organism pathway
Organism: Bombus vosnesenskii (yellow-faced bumblebee) (Eukaryotes > Animals > Insects > Hymenoptera)
The steps and any description are KEGG's general ones. This genome's genes are matched to them by orthology.

Genes:
* 117239789: small subunit ribosomal RNA [K01979]
* 117241520: small subunit ribosomal RNA [K01979]
* 117241526: small subunit ribosomal RNA [K01979]
* 117241527: small subunit ribosomal RNA [K01979]
* 117241531: small subunit ribosomal RNA [K01979]
* 117241532: small subunit ribosomal RNA [K01979]
* 117241537: small subunit ribosomal RNA [K01979]
* 117241542: small subunit ribosomal RNA [K01979]
* 117241544: small subunit ribosomal RNA [K01979]
* 117241553: small subunit ribosomal RNA [K01979]
* 117241554: small subunit ribosomal RNA [K01979]
* 117241521: large subunit ribosomal RNA [K01982]
* 117241528: large subunit ribosomal RNA [K01982]
* 117241534: large subunit ribosomal RNA [K01982]
* 117241538: large subunit ribosomal RNA [K01982]
* 117241545: large subunit ribosomal RNA [K01982]
* 117241547: large subunit ribosomal RNA [K01982]
* 117241548: large subunit ribosomal RNA [K01982]
* 117241550: large subunit ribosomal RNA [K01982]
* 117241563: large subunit ribosomal RNA [K01982]
* 117232453: 5S ribosomal RNA [K01981]
* 117233929: 5S ribosomal RNA [K01981]
* 117235263: 5S ribosomal RNA [K01981]
* 117237297: 5S ribosomal RNA [K01981]
* 117237459: 5S ribosomal RNA [K01981]
* 117238680: 5S ribosomal RNA [K01981]
* 117238681: 5S ribosomal RNA [K01981]
* 117238682: 5S ribosomal RNA [K01981]
* 117238684: 5S ribosomal RNA [K01981]
* 117238685: 5S ribosomal RNA [K01981]
* 117238686: 5S ribosomal RNA [K01981]
* 117238687: 5S ribosomal RNA [K01981]
* 117239351: 5S ribosomal RNA [K01981]
* 117239390: 5S ribosomal RNA [K01981]
* 117239843: 5S ribosomal RNA [K01981]
* 117239979: 5S ribosomal RNA [K01981]
* 117240568: 5S ribosomal RNA [K01981]
* 117241055: 5S ribosomal RNA [K01981]
* 117242026: 5S ribosomal RNA [K01981]
* 117242029: 5S ribosomal RNA [K01981]
* 117230376: 5.8S ribosomal RNA [K01986]
* 117241519: 5.8S ribosomal RNA [K01986]
* 117241524: 5.8S ribosomal RNA [K01986]
* 117241525: 5.8S ribosomal RNA [K01986]
* 117241529: 5.8S ribosomal RNA [K01986]
* 117241530: 5.8S ribosomal RNA [K01986]
* 117241536: 5.8S ribosomal RNA [K01986]
* 117241543: 5.8S ribosomal RNA [K01986]
* 117241546: 5.8S ribosomal RNA [K01986]
* 117241551: 5.8S ribosomal RNA [K01986]
* 117241552: 5.8S ribosomal RNA [K01986]
* 117241560: 5.8S ribosomal RNA [K01986]
* 117241562: 5.8S ribosomal RNA [K01986]
* sta (117243134): 40S ribosomal protein SA [K02998]
* 117236486: 40S ribosomal protein S2-like [K02981]
* RpS2 (117242578): 40S ribosomal protein S2-like isoform X1 [K02981]
* 117236727: 40S ribosomal protein S3-like [K02985]
* RpS3 (117236728): 40S ribosomal protein S3-like [K02985]
* RpS3A (117241712): 40S ribosomal protein S3a [K02984]
* RpS4 (117234494): 40S ribosomal protein S4 isoform X1 [K02987]
* RpS5a (117230964): 40S ribosomal protein S5 [K02989]
* 117232997: 40S ribosomal protein S6-like isoform X1 [K02991]
* 117233069: 40S ribosomal protein S6-like isoform X1 [K02991]
* RpS6 (117237332): 40S ribosomal protein S6-like [K02991]
* RpS7 (117235454): 40S ribosomal protein S7 [K02993]
* RpS8 (117238273): 40S ribosomal protein S8 [K02995]
* RpS9 (117242655): 40S ribosomal protein S9 [K02997]
* 117234503: 40S ribosomal protein S10-like [K02947]
* RpS11 (117230928): 40S ribosomal protein S11 [K02949]
* RpS12 (117234354): 40S ribosomal protein S12 [K02951]
* RpS13 (117232481): 40S ribosomal protein S13 [K02953]
* Rps14 (117231944): 40S ribosomal protein S14a [K02955]
* RpS15 (117232744): 40S ribosomal protein S15 [K02958]
* 117239586: 40S ribosomal protein S15Aa [K02957]
* RpS16 (117237180): 40S ribosomal protein S16 [K02960]
* RpS17 (117232941): 40S ribosomal protein S17 [K02962]
* RpS18 (117243033): 40S ribosomal protein S18 isoform X1 [K02964]
* 117234591: 40S ribosomal protein S19-like [K02966]
* RpS20 (117239493): 40S ribosomal protein S20 [K02969]
* RpS21 (117235374): 40S ribosomal protein S21 [K02971]
* RpS23 (117231888): 40S ribosomal protein S23 [K02973]
* 117233979: 40S ribosomal protein S23 [K02973]
* RpS24 (117231899): 40S ribosomal protein S24 [K02974]
* RpS25 (117231078): 40S ribosomal protein S25 [K02975]
* RpS26 (117241688): 40S ribosomal protein S26 [K02976]
* RpS27 (117237885): 40S ribosomal protein S27 [K02978]
* RpS27A (117233173): ubiquitin-40S ribosomal protein S27a [K02977]
* 117231693: 40S ribosomal protein S28 [K02979]
* 117231702: 40S ribosomal protein S28 [K02979]
* 117240589: 40S ribosomal protein S28-like [K02979]
* RpS29 (117236682): 40S ribosomal protein S29 isoform X1 [K02980]
* 117238803: 40S ribosomal protein S29 isoform X1 [K02980]
* RpS30 (117239099): uncharacterized protein LOC117239099 [K02983]
* Rack1 (117235788): guanine nucleotide-binding protein subunit beta-like protein [K14753]
* mRpS2 (117231341): 28S ribosomal protein S2, mitochondrial isoform X1 [K02967]
* mRpS5 (117232544): putative 28S ribosomal protein S5, mitochondrial [K02988]
* mRpS6 (117240080): probable 28S ribosomal protein S6, mitochondrial [K02990]
* mRpS7 (117239279): 28S ribosomal protein S7, mitochondrial [K02992]
* mRpS10 (117235708): 28S ribosomal protein S10, mitochondrial [K02946]
* mRpS11 (117236956): 30S ribosomal protein S11 [K02948]
* tko (117232188): 40S ribosomal protein S12, mitochondrial [K02950]
* mRpS14 (117239123): 28S ribosomal protein S14, mitochondrial [K02954]
* bonsai (117236496): 28S ribosomal protein S15, mitochondrial [K02956]
* mRpS16 (117243240): probable 28S ribosomal protein S16, mitochondrial [K02959]
* mRpS17 (117240469): 28S ribosomal protein S17, mitochondrial [K02961]
* mRpS18C (117230451): 28S ribosomal protein S18c, mitochondrial [K02963]
* mRpS18A (117237197): 28S ribosomal protein S18a, mitochondrial [K02963]
* mRpS21 (117235045): 28S ribosomal protein S21, mitochondrial [K02970]
* mRpS22 (117239429): 28S ribosomal protein S22, mitochondrial isoform X1 [K17401]
* mRpS23 (117235205): 28S ribosomal protein S23, mitochondrial [K17402]
* mRpS24 (117242685): 28S ribosomal protein S24, mitochondrial [K17403]
* mRpS25 (117230268): probable 28S ribosomal protein S25, mitochondrial [K17404]
* mRpS26 (117230616): probable 28S ribosomal protein S26, mitochondrial isoform X1 [K17405]
* 117240892: 28S ribosomal protein S27, mitochondrial [K17406]
* mRpS28 (117234530): 28S ribosomal protein S28, mitochondrial [K17407]
* mRpS29 (117236865): 28S ribosomal protein S29, mitochondrial [K17408]
* mRpS30 (117233261): 39S ribosomal protein S30, mitochondrial [K17409]
* mRpS31 (117231973): 28S ribosomal protein S31, mitochondrial [K17410]
* mRpS33 (117242486): 28S ribosomal protein S33, mitochondrial [K17411]
* mRpS34 (117231976): uncharacterized protein LOC117231976 [K17412]
* mRpS35 (117236145): 28S ribosomal protein S35, mitochondrial [K17413]
* 117240814: 28S ribosomal protein S36, mitochondrial isoform X1 [K17414]
* 117234845: coiled-coil-helix-coiled-coil-helix domain-containing protein 1 [K27290]
* 117243186: uncharacterized protein LOC117243186 [K16830]
* 117230383: protein PTCD3 homolog, mitochondrial [K17659]
* RpL3 (117243278): 60S ribosomal protein L3 [K02925]
* RpL4 (117230830): 60S ribosomal protein L4 [K02930]
* RpL5 (117235559): 60S ribosomal protein L5 [K02932]
* RpL6 (117239293): 60S ribosomal protein L6 [K02934]
* RpL7 (117240351): 60S ribosomal protein L7 [K02937]
* RpL7A (117242009): 60S ribosomal protein L7a [K02936]
* RpL8 (117234621): 60S ribosomal protein L8 [K02938]
* RpL9 (117233874): 60S ribosomal protein L9 isoform X1 [K02940]
* RpL10 (117232496): 60S ribosomal protein L10 [K02866]
* RpL10Ab (117234246): 60S ribosomal protein L10a [K02865]
* 117234794: LOW QUALITY PROTEIN: 60S ribosomal protein L11-like [K02868]
* RpL11 (117237820): 60S ribosomal protein L11 isoform X1 [K02868]
* RpL12 (117233712): 60S ribosomal protein L12 [K02870]
* RpL13 (117243259): 60S ribosomal protein L13 [K02873]
* RpL13A (117237754): 60S ribosomal protein L13a [K02872]
* RpL14 (117238257): 60S ribosomal protein L14 [K02875]
* RpL15 (117232055): 60S ribosomal protein L15 [K02877]
* RpL17 (117236397): 60S ribosomal protein L17 [K02880]
* RpL18 (117231833): 60S ribosomal protein L18 [K02883]
* RpL18A (117239251): 60S ribosomal protein L18a [K02882]
* RpL19 (117230683): 60S ribosomal protein L19 [K02885]
* RpL21 (117236627): 60S ribosomal protein L21 [K02889]
* 117243191: 60S ribosomal protein L22-like [K02891]
* 117243283: 60S ribosomal protein L23 [K02894]
* RpL23 (117243284): 60S ribosomal protein L23 [K02894]
* RpL23A (117236435): 60S ribosomal protein L23a [K02893]
* RpL24-like (117234295): probable ribosome biogenesis protein RLP24 [K02896]
* RpL24 (117241917): 60S ribosomal protein L24 [K02896]
* RpL26 (117230747): 60S ribosomal protein L26 [K02898]
* RpL27 (117239657): 60S ribosomal protein L27 [K02901]
* RpL27A (117238584): 60S ribosomal protein L27a [K02900]
* RpL28 (117242167): 60S ribosomal protein L28 [K02903]
* RpL29 (117234924): 60S ribosomal protein L29 [K02905]
* RpL30 (117233716): 60S ribosomal protein L30 [K02908]
* RpL31 (117242321): 60S ribosomal protein L31 [K02910]
* RpL32 (117231194): 60S ribosomal protein L32 [K02912]
* 117232497: 60S ribosomal protein L34-like [K02915]
* RpL35 (117242554): 60S ribosomal protein L35 [K02918]
* RpL35A (117234148): 60S ribosomal protein L35a [K02917]
* RpL36 (117241685): 60S ribosomal protein L36 [K02920]
* RpL37a (117242634): 60S ribosomal protein L37 isoform X1 [K02922]
* RpL37A (117239523): 60S ribosomal protein L37a [K02921]
* RpL38 (117235220): 60S ribosomal protein L38 [K02923]
* RpL39 (117237993): 60S ribosomal protein L39 [K02924]
* RpL40 (117238049): ubiquitin-60S ribosomal protein L40 [K02927]
* 117241937: ubiquitin [K02927]
* RpL36A (117238045): 60S ribosomal protein L44 [K02929]
* RpLP0 (117233683): 60S acidic ribosomal protein P0 [K02941]
* RpLP1 (117243586): 60S acidic ribosomal protein P1 [K02942]
* RpLP2 (117240614): 60S acidic ribosomal protein P2 [K02943]
* mRpL1 (117230464): 50S ribosomal protein L1 [K02863]
* mRpL2 (117233940): 39S ribosomal protein L2, mitochondrial [K02886]
* mRpL3 (117236999): 39S ribosomal protein L3, mitochondrial [K02906]
* mRpL4 (117238114): 39S ribosomal protein L4, mitochondrial [K02926]
* mRpL9 (117236616): 39S ribosomal protein L9, mitochondrial [K02939]
* mRpL10 (117231741): 39S ribosomal protein L10, mitochondrial [K02864]
* mRpL11 (117238792): 39S ribosomal protein L11, mitochondrial [K02867]
* mRpL12 (117233334): 39S ribosomal protein L12, mitochondrial [K02935]
* mRpL13 (117231834): 39S ribosomal protein L13, mitochondrial [K02871]
* mRpL14 (117234534): 39S ribosomal protein L14, mitochondrial [K02874]
* mRpL15 (117235791): 39S ribosomal protein L15, mitochondrial [K02876]
* mRpL16 (117231695): 39S ribosomal protein L16, mitochondrial [K02878]
* mRpL17 (117232630): 39S ribosomal protein L17, mitochondrial [K02879]
* mRpL18 (117243519): 39S ribosomal protein L18, mitochondrial [K02881]
* mRpL19 (117237677): 39S ribosomal protein L19, mitochondrial [K02884]
* mRpL20 (117242848): 39S ribosomal protein L20, mitochondrial [K02887]
* mRpL21 (117230469): 39S ribosomal protein L21, mitochondrial [K02888]
* mRpL22 (117237992): 39S ribosomal protein L22, mitochondrial [K02890]
* mRpL23 (117234903): probable 39S ribosomal protein L23, mitochondrial [K02892]
* mRpL24 (117236740): probable 39S ribosomal protein L24, mitochondrial [K02895]
* mRpL27 (117232373): 39S ribosomal protein L27, mitochondrial [K02899]
* mRpL28 (117235758): 39S ribosomal protein L28, mitochondrial isoform X1 [K02902]
* mRpL30 (117237507): 39S ribosomal protein L30, mitochondrial [K02907]
* mRpL32 (117230838): 39S ribosomal protein L32, mitochondrial [K02911]
* mRpL33 (117233903): 39S ribosomal protein L33, mitochondrial [K02913]
* mRpL34 (117239644): 39S ribosomal protein L34, mitochondrial [K02914]
* mRpL35 (117240148): 39S ribosomal protein L35, mitochondrial [K02916]
* mRpL37 (117230316): 39S ribosomal protein L37, mitochondrial [K17418]
* mRpL38 (117236113): 39S ribosomal protein L38, mitochondrial [K17419]
* mRpL39 (117232691): 39S ribosomal protein L39, mitochondrial [K17420]
* mRpL40 (117232629): 39S ribosomal protein L40, mitochondrial [K17421]
* mRpL41 (117232238): 39S ribosomal protein L41, mitochondrial [K17422]
* mRpL42 (117239188): 39S ribosomal protein L42, mitochondrial [K17423]
* mRpL43 (117240162): 39S ribosomal protein L43, mitochondrial [K17424]
* mRpL44 (117238413): 39S ribosomal protein L44, mitochondrial [K17425; EC 3.1.26.-]
* mRpL45 (117235283): probable 39S ribosomal protein L45, mitochondrial isoform X1 [K17426]
* mRpL46 (117235403): 39S ribosomal protein L46, mitochondrial [K17427]
* mRpL47 (117241645): 39S ribosomal protein L47, mitochondrial [K17428]
* mRpL48 (117232706): 39S ribosomal protein L48, mitochondrial [K17429]
* mRpL49 (117231396): probable 39S ribosomal protein L49, mitochondrial [K17430]
* mRpL50 (117238388): uncharacterized protein LOC117238388 [K17431]
* mRpL51 (117240092): 39S ribosomal protein L51, mitochondrial [K17432]
* mRpL52 (117231836): 39S ribosomal protein L52, mitochondrial [K17433]
* mRpL53 (117233502): 39S ribosomal protein L53, mitochondrial [K17434]
* mRpL54 (117237220): 39S ribosomal protein L54, mitochondrial [K17435]
* mRpL55 (117242303): 39S ribosomal protein L55, mitochondrial [K17436]
* 117234988: ribosomal protein 63, mitochondrial [K29076]
* 117233769: peptidyl-tRNA hydrolase ICT1, mitochondrial-like [K15033; EC 3.1.1.29]
* 117237039: peptidyl-tRNA hydrolase ICT1, mitochondrial-like [K15033; EC 3.1.1.29]
* CRIF (117242579): growth arrest and DNA damage-inducible proteins-interacting protein 1 [K29077]

Name of this pathway: Ribosome - Bombus vosnesenskii (yellow-faced bumblebee)
KEGG pathway bvk03010
Class: Genetic Information Processing > Translation
